# Nasp
Organism: Rattus norvegicus (translated from human by orthology)
Identifier: Q66HD3
Protein name: Nuclear autoantigenic sperm protein

Regulation collected from pathway and interaction resources:
1. A6J4J4 acts on Nasp [NetworKIN, SPIKE; PMID 17570479, 17525332]
2. Atr acts on Nasp [SPIKE; PMID 18077418]
3. Csnk2a1 (Casein kinase II subunit alpha) inhibits Nasp [PhosphoSite, SIGNOR; PMID 29733298]
4. Myc (Myc proto-oncogene protein) activates Nasp [SPIKE; PMID 17093053]
5. Ulk2 acts on Nasp [HPRD, PhosphoPoint, SPIKE; PMID 16169070]
6. Signalling regulators without a cited paper, each activates Nasp: Prkaca, Rps6ka4 [Wang]; Prkcz [PhosphoNetworks, Wang]
7. A0A0G2JSI8 regulates transcription of Nasp [HTRIdb; PMID 20610535]
8. E2f4 induces transcription of Nasp [DoRothEA-A, HTRI, HTRIdb, PAZAR, ReMap, DoRothEA confidence A; PMID 11799066]
9. Esr1 regulates transcription of Nasp [HTRIdb; PMID 18414489]
10. Phosphorylation at Ser485 by Csnk2a1 [PhosphoSite, SIGNOR; PMID 29733298]
11. Binding partners, no direction known: A6KLN8 [HINT, HPRD, HuRI, IntAct, SPIKE; PMID 20167597, 29568061, 33961781, 34819355, 16189514, 25416956, 31515488, 32296183]; Luc7l2 [HPRD, SPIKE; PMID 16169070]; Q6LED0 [HINT, HPRD, HuRI, IntAct, SPIKE; PMID 20167597, 29568061, 33961781, 34819355, 16189514, 25416956, 31515488, 32296183]